1805475.3 (emmamglass/ProbioticsAndWomensHealth): Glycerophospholipid metabolism
Organism: Bacillus massilinigeriensis
22 reactions and 26 genes.
The model file names no subsystems; reactions are grouped by the subsystem or pathway that their identifiers have in BiGG, VMH, KEGG or MetaCyc, so a group may be only a fragment of its pathway.
Identifiers like baci:B1NLA3E_16300 are KEGG genes, often of other species, which seem to stand in for this genome's matching genes.

- ps_BS + H+ <=> CO2 + Phosphatidylethanolamine in the cytosol. Phsophatidyl-L-serine carboxy-lyase (EC 4.1.1.65), encoded by baci:B1NLA3E_16300.
- Phosphatidylethanolamine + H2O <=> 1,2-diacyl-sn-glycerol 3-phosphate + H+ + Aminoethanol in the cytosol. Phosphatidylethanolamine phosphatidohydrolase (EC 3.1.4.4), encoded by abf:AMK58_13190 or nja:NSJP_1157.
- Aminoethanol => NH3 + Acetaldehyde in the cytosol. Ethanolamine Ammonia-Lyase (Acetaldehyde-Forming) (EC 4.3.1.7), encoded by ptl:AOT13_14330 or gea:GARCT_02025 or gtm:GT3921_09560 or fpla:A4U99_13320.
- Lecithin + H2O <=> Choline + H+ + 1,2-diacyl-sn-glycerol 3-phosphate in the cytosol. Phosphatidylcholine phosphatidohydrolase (EC 3.1.4.4), encoded by abf:AMK58_13190 or nja:NSJP_1157.
- CTP + 1,2-diacyl-sn-glycerol 3-phosphate <=> PPi + CDP-diacylglycerol in the cytosol. CTP:phosphatidate cytidyltransferase (EC 2.7.7.41), encoded by bon:A361_09875.
- CDP-diacylglycerol + Glycerol-3-phosphate <=> CMP + H+ + Phosphatidylglycerophosphate in the cytosol. CDPdiacylglycerol:sn-glycerol-3-phosphate 3-phosphatidyltransferase (EC 2.7.8.5), encoded by bsm:BSM4216_2049 or cpat:CLPA_c08470.
- Phosphatidylglycerophosphate + H2O <=> Phosphate + Phosphatidylglycerol in the cytosol. Phosphatidylglycerophosphate phosphohydrolase (EC 3.1.3.27), encoded by bpu:BPUM_2891.
- 2 Phosphatidylglycerol <=> Glycerol + Cardiolipin in the cytosol. cardiolipin synthase (EC 2.7.8.-), encoded by baci:B1NLA3E_21675 or bon:A361_22825 or anr:Ana3638_18280 or xph:XppCFBP6546_13635 or bmet:BMMGA3_04555.
- S-Adenosyl-L-methionine + Phosphatidylethanolamine <=> Phosphatidyl-N-methylethanolamine + S-Adenosyl-homocysteine + H+ in the cytosol. S-Adenosyl-L-methionine:phosphatidylethanolamine N-methyltransferase (EC 2.1.1.17), encoded by bon:A361_10175.
- Phosphatidyl-N-dimethylethanolamine + S-Adenosyl-L-methionine <=> S-Adenosyl-homocysteine + H+ + Lecithin in the cytosol. S-Adenosyl-L-Methionine:Phosphatidyl-N-Dimethylethanolamine N-Methyltransferase (EC 2.1.1.71), encoded by bon:A361_10175.
- S-Adenosyl-L-methionine + Phosphatidyl-N-methylethanolamine <=> S-Adenosyl-homocysteine + H+ + Phosphatidyl-N-dimethylethanolamine in the cytosol. Phosphatidyl-N-Methylethanolamine N-Methyltransferase (EC 2.1.1.71), encoded by bon:A361_10175.
- L-1-Lysophosphatidylethanolamine + H2O <=> Carboxylic acid + H+ + Glycerophosphoethanolamine in the cytosol. L-2-Lysophosphatidylethanolamine aldehydohydrolase (EC 3.1.1.5), encoded by aym:YM304_37040 or dal:Dalk_2094.
- L-2-Lysophosphatidylethanolamine + H2O <=> Carboxylic acid + H+ + Glycerophosphoethanolamine in the cytosol. 1-Acyl-sn-glycero-3-phosphoethanolamine aldehydohydrolase (EC 3.1.1.5), encoded by aym:YM304_37040 or dal:Dalk_2094.
- 2-Lysolecithin + H2O <=> Carboxylic acid + H+ + Glycerophosphocholine in the cytosol. 2-Lysophosphatidylcholine Acylhydrolase (EC 3.1.1.5), encoded by aym:YM304_37040 or dal:Dalk_2094.
- Glycerophosphocholine + H2O => H+ + Glycerol-3-phosphate + Choline in the cytosol. Sn-Glycero-3-Phosphocholine Glycerophosphohydrolase (EC 3.1.4.2, 3.1.4.46), encoded by nmk:CHR53_19450.
- Glycerol-3-phosphate + NAD <=> Glycerone-phosphate + NADH + H+ in the cytosol. 1.1.1.8-RXN (EC 1.1.1.94), encoded by bon:A361_19515.
- NADP + Glycerol-3-phosphate <=> NADPH + H+ + Glycerone-phosphate in the cytosol. Glycerol-3-Phosphate Dehydrogenase (Nad(P)+)-(Nadp) (EC 1.1.1.94), encoded by bon:A361_19515.
- FAD + Glycerol-3-phosphate <=> Glycerone-phosphate + FADH2 in the cytosol. RXN-6841 (EC 1.1.5.3, 1.1.99.5), encoded by bacq:DOE78_15180 or slr:L21SP2_0612 or apak:AP3564_04645.
- CTP + Glycerol-3-phosphate <=> CDPglycerol + PPi in the cytosol. CTP:sn-glycerol-3-phosphate cytidylyltransferase (EC 2.7.7.39), encoded by bcir:C2I06_14135.
- Geranylgeranyl diphosphate + Glycerol-3-phosphate => sn-3-O-(Geranylgeranyl)glycerol 1-phosphate + PPi + H+ in the cytosol. Geranylgeranyl Diphosphate:Sn-Glyceryl Phosphate Geranylgeranyltransferase (EC 2.5.1.41), encoded by afu:AF_0403.
- 3-Lysolecithin + H2O <=> H+ + Glycerophosphocholine + Fatty acid in the cytosol. 2-Acyl-sn-glycero-3-phosphocholine acylhydrolase (EC 3.1.1.5), encoded by aym:YM304_37040 or dal:Dalk_2094.
- Glycerophosphoethanolamine + H2O => H+ + Glycerol-3-phosphate + Aminoethanol in the cytosol. Glycerophosphodiester phosphodiesterase (Glycerophosphoethanolamine) (EC 3.1.4.2, 3.1.4.46), encoded by nmk:CHR53_19450.

Genes: abf:AMK58_13190, nja:NSJP_1157, bon:A361_19515, baci:B1NLA3E_21675, bon:A361_22825, anr:Ana3638_18280, xph:XppCFBP6546_13635, bmet:BMMGA3_04555, bpu:BPUM_2891, bacq:DOE78_15180, slr:L21SP2_0612, apak:AP3564_04645, ptl:AOT13_14330, gea:GARCT_02025, gtm:GT3921_09560, fpla:A4U99_13320, bsm:BSM4216_2049, cpat:CLPA_c08470, bcir:C2I06_14135, bon:A361_10175, afu:AF_0403, baci:B1NLA3E_16300, nmk:CHR53_19450, aym:YM304_37040, dal:Dalk_2094, bon:A361_09875